Pathway: One carbon pool by folate - Snodgrassella communis
KEGG pathway scom00670
Organism: Snodgrassella communis (Prokaryotes > Bacteria > Betaproteobacteria > Snodgrassella)
The steps and any description are KEGG's general ones. This genome's genes are matched to them by orthology.
Only part of this genome's gene assignments is listed here.
Class: Metabolism > Metabolism of cofactors and vitamins

C1-unit interconversion, prokaryotes (module M00140, complete in this genome)
Step 1: Tetrahydrofolate <=> 5,10-Methylenetetrahydrofolate. 5,10-Methylenetetrahydrofolate + Glycine + H2O <=> Tetrahydrofolate + L-Serine (R00945, EC 2.1.2.1). Catalysed by glycine hydroxymethyltransferase: PYG29_09330.
Step 2: 5,10-Methylenetetrahydrofolate <=> 5,10-Methenyltetrahydrofolate. 5,10-Methylenetetrahydrofolate + NADP+ <=> 5,10-Methenyltetrahydrofolate + NADPH (R01220, EC 1.5.1.5). Catalysed by methylenetetrahydrofolate dehydrogenase (NADP+) / methenyltetrahydrofolate cyclohydrolase: folD (PYG29_01700).
Step 3: 5,10-Methenyltetrahydrofolate <=> 10-Formyltetrahydrofolate. 5,10-Methenyltetrahydrofolate + H2O <=> 10-Formyltetrahydrofolate + H+ (R01655, EC 3.5.4.9). Catalysed by methylenetetrahydrofolate dehydrogenase (NADP+) / methenyltetrahydrofolate cyclohydrolase: folD.
Step 4: 10-Formyltetrahydrofolate <=> Tetrahydrofolate. Tetrahydrofolate + Formate + ATP <=> ADP + Orthophosphate + 10-Formyltetrahydrofolate (R00943, EC 6.3.4.3). Catalysed by formate--tetrahydrofolate ligase: PYG29_03875.

Further reactions
* L-Methionine => S-Adenosyl-L-methionine. Orthophosphate + Diphosphate + S-Adenosyl-L-methionine <=> ATP + L-Methionine + H2O (R00177, EC 2.5.1.6). Catalysed by S-adenosylmethionine synthetase: metK (PYG29_02750).
* 5,10-Methylenetetrahydrofolate <=> Dihydrofolate. dUMP + 5,10-Methylenetetrahydrofolate <=> Dihydrofolate + dTMP (R02101, EC 2.1.1.45). Catalysed by thymidylate synthase: PYG29_07020.
* Dihydrofolate <=> Tetrahydrofolate. Tetrahydrofolate + NAD+ <=> Dihydrofolate + NADH + H+ (R00936, EC 1.5.1.3). Catalysed by dihydrofolate reductase: PYG29_07025.
* Dihydrofolate <=> Tetrahydrofolate. Tetrahydrofolate + NADP+ <=> Dihydrofolate + NADPH + H+ (R00939, EC 1.5.1.3). Catalysed by dihydrofolate reductase: PYG29_07025.
* 5,10-Methylenetetrahydrofolate => 5-Methyltetrahydrofolate. 5-Methyltetrahydrofolate + NAD+ <=> 5,10-Methylenetetrahydrofolate + NADH + H+ (R07168, EC 1.5.1.54). Catalysed by methylenetetrahydrofolate reductase (NADH): metF (PYG29_10170).
* Folinic acid => 5,10-Methenyltetrahydrofolate. ATP + Folinic acid + H+ <=> ADP + Orthophosphate + 5,10-Methenyltetrahydrofolate (R02301, EC 6.3.3.2). Catalysed by 5-formyltetrahydrofolate cyclo-ligase: PYG29_01000.
* 5,10-Methenyltetrahydrofolate => Tetrahydrofolate. 5'-Phosphoribosylglycinamide + 5,10-Methenyltetrahydrofolate + H2O <=> 5'-Phosphoribosyl-N-formylglycinamide + Tetrahydrofolate (R04326, EC 2.1.2.2). Catalysed by phosphoribosylglycinamide formyltransferase 1: purN (PYG29_05740).
* 10-Formyltetrahydrofolate <=> Tetrahydrofolate. 10-Formyltetrahydrofolate + 5'-Phosphoribosylglycinamide <=> Tetrahydrofolate + 5'-Phosphoribosyl-N-formylglycinamide (R04325, EC 2.1.2.2). Catalysed by phosphoribosylglycinamide formyltransferase 1: purN.
* 10-Formyltetrahydrofolate <=> Tetrahydrofolate. 10-Formyltetrahydrofolate + 1-(5'-Phosphoribosyl)-5-amino-4-imidazolecarboxamide <=> Tetrahydrofolate + 1-(5'-Phosphoribosyl)-5-formamido-4-imidazolecarboxamide (R04560, EC 2.1.2.3). Catalysed by phosphoribosylaminoimidazolecarboxamide formyltransferase / IMP cyclohydrolase: purH (PYG29_02390).
* Folate => Tetrahydrofolate. Tetrahydrofolate + 2 NAD+ <=> Folate + 2 NADH + 2 H+ (R00937, EC 1.5.1.3). Catalysed by dihydrofolate reductase: PYG29_07025.
* Folate => Tetrahydrofolate. Tetrahydrofolate + 2 NADP+ <=> Folate + 2 NADPH + 2 H+ (R00940, EC 1.5.1.3). Catalysed by dihydrofolate reductase: PYG29_07025.
* Folate <=> Dihydrofolate. Dihydrofolate + NAD+ <=> Folate + NADH + H+ (R02235, EC 1.5.1.3). Catalysed by dihydrofolate reductase: PYG29_07025.
* Folate <=> Dihydrofolate. Dihydrofolate + NADP+ <=> Folate + NADPH + H+ (R02236, EC 1.5.1.3). Catalysed by dihydrofolate reductase: PYG29_07025.

Other genes on the map
* lpdA (PYG29_04970): dihydrolipoyl dehydrogenase [K00382; EC 1.8.1.4]
* lpdA (PYG29_07375): dihydrolipoyl dehydrogenase [K00382; EC 1.8.1.4]

Modules complete in this genome
* Tetrahydrofolate biosynthesis, GTP => THF (M00126)
* C1-unit interconversion, prokaryotes (M00140)
